Selenocysteinyl-tRNA(Sec) biosynthesis in Salvator merianae

Class: Aminoacyl-tRNA biosynthesis. Proteins placed by automatic annotation (unreviewed entries).

Sub-pathway: selenocysteinyl-tRNA(Sec) from L-seryl-tRNA(Sec) (archaeal/eukaryal route)
Step 2 of 2: O-phospho-L-seryl-tRNA(Sec):L-selenocysteinyl-tRNA synthase (EC 2.9.1.2). Genes: ENSSMRG00000001718.1 (A0A8D0B3L5)
  O-phospho-L-seryl-tRNA(Sec) + selenophosphate + H2O = L-selenocysteinyl-tRNA(Sec) + 2 phosphate [RHEA:25041]
